Organism: Candidatus Kurthia intestinigallinarum. Proteins placed by automatic annotation (unreviewed entries).

Sub-pathway: dimethylallyl diphosphate from (2E)-4-hydroxy-3-methylbutenyl diphosphate
Step 1 of 1: 4-hydroxy-3-methylbut-2-enyl diphosphate reductase (EC 1.17.7.4). Genes: ispH (QI30_07405, A0A433RVU2)
  isopentenyl diphosphate + 2 oxidized [2Fe-2S]-[ferredoxin] + H2O = (2E)-4-hydroxy-3-methylbut-2-enyl diphosphate + 2 reduced [2Fe-2S]-[ferredoxin] + 2 H(+) [RHEA:24488]
  dimethylallyl diphosphate + 2 oxidized [2Fe-2S]-[ferredoxin] + H2O = (2E)-4-hydroxy-3-methylbut-2-enyl diphosphate + 2 reduced [2Fe-2S]-[ferredoxin] + 2 H(+) [RHEA:24825]

Pathway: dimethylallyl diphosphate biosynthesis (isoprenoid biosynthesis) in Candidatus Kurthia intestinigallinarum.
